Organism: Parendozoicomonas haliclonae. Proteins placed by automatic annotation (unreviewed entries).

Member: dTDP-4-dehydrorhamnose reductase (EC 1.1.1.133). Genes: rmlD_1 (EHSB41UT_01205, A0A1X7AGR6), rmlD_2 (EHSB41UT_04709, A0A1X7ARE5)
  dTDP-beta-L-rhamnose + NADP(+) = dTDP-4-dehydro-beta-L-rhamnose + NADPH + H(+) [RHEA:21796]

Pathway: dTDP-L-rhamnose biosynthesis (carbohydrate biosynthesis) in Parendozoicomonas haliclonae.
